A KEGG organism pathway
Organism: Thermotoga petrophila RKU-10 (Prokaryotes > Bacteria > Thermotogota > Thermotoga)
Derived from the reference map by orthology, which does not show that the pathway is active here.

## Reactions
* 2,4-Diamino-6-nitrotoluene <=> 2,4-Diamino-6-hydroxylaminotoluene (R08034, EC 1.2.7.1). Catalysed by pyruvate ferredoxin oxidoreductase alpha subunit: Tnap_0648; pyruvate ferredoxin oxidoreductase beta subunit: Tnap_0649; pyruvate ferredoxin oxidoreductase delta subunit: Tnap_0647; pyruvate ferredoxin oxidoreductase gamma subunit: Tnap_0646; anaerobic carbon-monoxide dehydrogenase iron sulfur subunit: Tnap_0188.

## Compounds on the reference map, across all species
4-Cresol; (S)-Methylmalonate semialdehyde; 2,4-Dinitrotoluene; 2,4-Diaminotoluene; Trinitrotoluene; 4-Hydroxylamino-2,6-dinitrotoluene; 2-Hydroxylamino-4,6-dinitrotoluene; 4-Amino-2,6-dinitrotoluene; 2-Amino-4,6-dinitrotoluene; 2,4-Diamino-6-nitrotoluene; 2,6-Diamino-4-nitrotoluene; 2-Amino-4-nitrotoluene; 2,4-Diamino-6-hydroxylaminotoluene; 2,4,6-Triaminotoluene; 2,4,6-Trihydroxytoluene; 2,4-Dihydroxylamino-6-nitrotoluene; 4-Amino-2-hydroxylamino-6-nitrotoluene; 4,4',6,6'-Tetranitro-2,2'-azoxytoluene; 2,4',6,6'-Tetranitro-2',4-azoxytoluene; 2,2',6,6'-Tetranitro-4,4'-azoxytoluene; 2-Amino-5-hydroxyl-4-hydroxylamino-6-nitrotoluene; 4-Acetamido-2-amino-6-nitrotoluene; 4-Methyl-5-nitrocatechol; 2-Hydroxy-5-methylquinone; 2,4,5-Trihydroxytoluene; cis,cis-2,4-Dihydroxy-5-methyl-6-oxo-2,4-hexadienoate; 4-Amino-2-nitrotoluene

This pathway is Nitrotoluene degradation - Thermotoga petrophila RKU-10.
KEGG pathway tnp00633
Class: Metabolism > Xenobiotics biodegradation and metabolism

## Related pathways
* Valine, leucine and isoleucine degradation
